MapMan bin: Protein biosynthesis > mRNA quality control > Exon Junction complex (EJC) > core components > helicase component eIF4A3
Species: Hordeum vulgare
Database: MapMan bin assignment (PLAZA 5.0)
Identifier: 17.3.1.1.1
Parent bin: Protein biosynthesis > mRNA quality control > Exon Junction complex (EJC) > core components

Genes assigned to this bin (2):
- Horvu_MOREX_6H01G605700
- Horvu_MOREX_2H01G750400
